Pathway: Valine, leucine and isoleucine biosynthesis - Vibrio alginolyticus
KEGG pathway vag00290
Organism: Vibrio alginolyticus (Prokaryotes > Bacteria > other Gammaproteobacteria > Vibrio)
Genes are placed on KEGG's reference pathway by orthology. The organism may not use every step.
Class: Metabolism > Amino acid metabolism

[Valine/isoleucine biosynthesis, pyruvate => valine / 2-oxobutanoate => isoleucine (module M00019, complete in this genome)]
1) Pyruvate => (S)-2-Acetolactate. (S)-2-Acetolactate + CO2 <=> 2 Pyruvate (R00226, EC 2.2.1.6). Catalysed by acetolactate synthase I/II/III large subunit: N646_2158, N646_2541, N646_4033; acetolactate synthase I/III small subunit: N646_2542; acetolactate synthase II small subunit: N646_2159.
2) (S)-2-Acetolactate <=> 3-Hydroxy-3-methyl-2-oxobutanoic acid (R05071, EC 1.1.1.86). Catalysed by ketol-acid reductoisomerase: N646_2219.
3) 3-Hydroxy-3-methyl-2-oxobutanoic acid <=> (R)-2,3-Dihydroxy-3-methylbutanoate. (R)-2,3-Dihydroxy-3-methylbutanoate + NADP+ <=> 3-Hydroxy-3-methyl-2-oxobutanoic acid + NADPH + H+ (R04440, EC 1.1.1.86). Catalysed by ketol-acid reductoisomerase: N646_2219.
Alternative to steps 2-3: (S)-2-Acetolactate => (R)-2,3-Dihydroxy-3-methylbutanoate. (R)-2,3-Dihydroxy-3-methylbutanoate + NADP+ <=> (S)-2-Acetolactate + NADPH + H+ (R04439, EC 1.1.1.86). Catalysed by ketol-acid reductoisomerase: N646_2219.
4) (R)-2,3-Dihydroxy-3-methylbutanoate => 3-Methyl-2-oxobutanoic acid. (R)-2,3-Dihydroxy-3-methylbutanoate <=> 3-Methyl-2-oxobutanoic acid + H2O (R04441, EC 4.2.1.9). Catalysed by dihydroxy-acid dehydratase: N646_2161.
5) 3-Methyl-2-oxobutanoic acid => L-Valine. L-Valine + 2-Oxoglutarate <=> 3-Methyl-2-oxobutanoic acid + L-Glutamate (R01214, EC 2.6.1.42). Catalysed by branched-chain amino acid aminotransferase: N646_2160.
6) New starting compound: 2-Oxobutanoate => (S)-2-Aceto-2-hydroxybutanoate. Pyruvate + 2-Oxobutanoate <=> (S)-2-Aceto-2-hydroxybutanoate + CO2 (R08648, EC 2.2.1.6). Catalysed by acetolactate synthase I/II/III large subunit: N646_2158, N646_2541, N646_4033; acetolactate synthase I/III small subunit: N646_2542; acetolactate synthase II small subunit: N646_2159.
7) (S)-2-Aceto-2-hydroxybutanoate <=> (R)-3-Hydroxy-3-methyl-2-oxopentanoate (R05069, EC 1.1.1.86). Catalysed by ketol-acid reductoisomerase: N646_2219.
8) (R)-3-Hydroxy-3-methyl-2-oxopentanoate <=> (R)-2,3-Dihydroxy-3-methylpentanoate. (R)-2,3-Dihydroxy-3-methylpentanoate + NADP+ <=> (R)-3-Hydroxy-3-methyl-2-oxopentanoate + NADPH + H+ (R05068, EC 1.1.1.86). Catalysed by ketol-acid reductoisomerase: N646_2219.
9) (R)-2,3-Dihydroxy-3-methylpentanoate => (S)-3-Methyl-2-oxopentanoic acid. (R)-2,3-Dihydroxy-3-methylpentanoate <=> (S)-3-Methyl-2-oxopentanoic acid + H2O (R05070, EC 4.2.1.9). Catalysed by dihydroxy-acid dehydratase: N646_2161.
10) (S)-3-Methyl-2-oxopentanoic acid => L-Isoleucine. L-Isoleucine + 2-Oxoglutarate <=> (S)-3-Methyl-2-oxopentanoic acid + L-Glutamate (R02199, EC 2.6.1.42). Catalysed by branched-chain amino acid aminotransferase: N646_2160.

[Leucine biosynthesis, 2-oxoisovalerate => 2-oxoisocaproate (module M00432, complete in this genome)]
1) 3-Methyl-2-oxobutanoic acid + Acetyl-CoA => alpha-Isopropylmalate. alpha-Isopropylmalate + CoA <=> Acetyl-CoA + 3-Methyl-2-oxobutanoic acid + H2O (R01213, EC 2.3.3.13). Catalysed by 2-isopropylmalate synthase: N646_2534.
2) alpha-Isopropylmalate <=> (2R,3S)-3-Isopropylmalate. alpha-Isopropylmalate <=> 2-Isopropylmaleate + H2O (R03968, EC 4.2.1.33). Catalysed by 3-isopropylmalate/(R)-2-methylmalate dehydratase large subunit: N646_2532; 3-isopropylmalate/(R)-2-methylmalate dehydratase small subunit: N646_2531. Then: (2R,3S)-3-Isopropylmalate <=> 2-Isopropylmaleate + H2O (R04001, EC 4.2.1.33). Catalysed by 3-isopropylmalate/(R)-2-methylmalate dehydratase large subunit: N646_2532; 3-isopropylmalate/(R)-2-methylmalate dehydratase small subunit: N646_2531.
3) (2R,3S)-3-Isopropylmalate => 4-Methyl-2-oxopentanoate. (2R,3S)-3-Isopropylmalate + NAD+ <=> (2S)-2-Isopropyl-3-oxosuccinate + NADH + H+ (R04426, EC 1.1.1.85). Catalysed by 3-isopropylmalate dehydrogenase: N646_2533. Then: 4-Methyl-2-oxopentanoate + CO2 <=> (2S)-2-Isopropyl-3-oxosuccinate (R01652). Non-enzymatic.

[Isoleucine biosynthesis, pyruvate => 2-oxobutanoate (module M00535, partly present)]
1) Pyruvate => (R)-2-Methylmalate. Reaction R07399. No gene is listed for this step.
2) (R)-2-Methylmalate => 2-Methylmaleate. (R)-2-Methylmalate <=> 2-Methylmaleate + H2O (R03896, EC 4.2.1.35). Catalysed by 3-isopropylmalate/(R)-2-methylmalate dehydratase large subunit: N646_2532; 3-isopropylmalate/(R)-2-methylmalate dehydratase small subunit: N646_2531.
3) 2-Methylmaleate => D-erythro-3-Methylmalate. 2-Methylmaleate + H2O <=> D-erythro-3-Methylmalate (R03898, EC 4.2.1.35). Catalysed by 3-isopropylmalate/(R)-2-methylmalate dehydratase large subunit: N646_2532; 3-isopropylmalate/(R)-2-methylmalate dehydratase small subunit: N646_2531.
4) D-erythro-3-Methylmalate => 2-Oxobutanoate. 2-Oxobutanoate + CO2 + NADH + H+ <=> D-erythro-3-Methylmalate + NAD+ (R00994, EC 1.1.1.85). Catalysed by 3-isopropylmalate dehydrogenase: N646_2533.

[Further reactions]
L-Threonine => 2-Oxobutanoate. L-Threonine <=> 2-Oxobutanoate + Ammonia (R00996, EC 4.3.1.19). Catalysed by threonine dehydratase: N646_2162.
3-Methyl-2-oxobutanoic acid <=> L-Valine. L-Valine + Pyruvate <=> 3-Methyl-2-oxobutanoic acid + L-Alanine (R01215, EC 2.6.1.66). Catalysed by valine--pyruvate aminotransferase: N646_2197; alanine-synthesizing transaminase: N646_3077.
L-Leucine <=> 4-Methyl-2-oxopentanoate. L-Leucine + 2-Oxoglutarate <=> 4-Methyl-2-oxopentanoate + L-Glutamate (R01090, EC 2.6.1.42). Catalysed by branched-chain amino acid aminotransferase: N646_2160.

[Modules complete in this genome]
Valine/isoleucine biosynthesis, pyruvate => valine / 2-oxobutanoate => isoleucine (M00019)
Isoleucine biosynthesis, threonine => 2-oxobutanoate => isoleucine (M00570)
Leucine biosynthesis, 2-oxoisovalerate => 2-oxoisocaproate (M00432)
